Organism: Caulobacter radicis. Proteins placed by automatic annotation (unreviewed entries).

Member: L-erythrulose-1-phosphate isomerase (EC 5.3.1.33). Genes: tpiA (DDF65_07255, A0A2T9JNN5)
  L-erythrulose 1-phosphate = D-erythrulose 4-phosphate [RHEA:49588]

Pathway: erythritol degradation (carbohydrate metabolism) in Caulobacter radicis.
